MapMan bin: Chromatin organisation > histone chaperone activities > HIRA histone chaperone complex > component CABIN1
Species: Musa acuminata
Database: MapMan bin assignment (PLAZA 5.0)
Identifier: 12.2.3.3
Parent bin: Chromatin organisation > histone chaperone activities > HIRA histone chaperone complex

Genes assigned to this bin (1):
- Ma09_g10560
